L-methionine biosynthesis via de novo pathway in Enterococcus asini ATCC 700915

Class: Amino-acid biosynthesis. Proteins placed by automatic annotation (unreviewed entries).

Sub-pathway: L-homoserine from L-aspartate
Step 1 of 3: aspartate kinase (EC 2.7.2.4). Genes: UAS_01699 (R2PRV7)
  L-aspartate + ATP = 4-phospho-L-aspartate + ADP [RHEA:23776]
Step 2 of 3: aspartate-semialdehyde dehydrogenase (EC 1.2.1.11). Genes: asd (UAS_00328, R2S504)
  L-aspartate 4-semialdehyde + phosphate + NADP(+) = 4-phospho-L-aspartate + NADPH + H(+) [RHEA:24284]
Step 3 of 3: homoserine dehydrogenase (EC 1.1.1.3). Genes: UAS_01394 (R2S272)
  L-homoserine + NADP(+) = L-aspartate 4-semialdehyde + NADPH + H(+) [RHEA:15761]

Sub-pathway: L-methionine from L-homocysteine (MetE route)
Step 1 of 1: 5-methyltetrahydropteroyltriglutamate--homocysteine S-methyltransferase (EC 2.1.1.14). Genes: metE (UAS_01549, R2SFY3)
  5-methyltetrahydropteroyltri-L-glutamate + L-homocysteine = tetrahydropteroyltri-L-glutamate + L-methionine [RHEA:21196]

Sub-pathway: L-methionine from L-homocysteine (MetH route)
Step 1 of 1: methionine synthase (EC 2.1.1.13). Genes: UAS_01839 (R2RYP4)
  (6S)-5-methyl-5,6,7,8-tetrahydrofolate + L-homocysteine = (6S)-5,6,7,8-tetrahydrofolate + L-methionine [RHEA:11172]

Sub-pathway: O-acetyl-L-homoserine from L-homoserine
Step 1 of 1: homoserine O-acetyltransferase (EC 2.3.1.31). Genes: metAA (UAS_01390, R2PQX2)
  L-homoserine + acetyl-CoA = O-acetyl-L-homoserine + CoA [RHEA:13701]
